Glycogen biosynthesis in Lonepinella koalarum

Class: Glycan biosynthesis. Proteins placed by automatic annotation (unreviewed entries).

Member: glucose-1-phosphate adenylyltransferase (EC 2.7.7.27). Genes: glgC (EV692_0583, A0A4R1L0B6)
  alpha-D-glucose 1-phosphate + ATP + H(+) = ADP-alpha-D-glucose + diphosphate [RHEA:12120]
Member: starch synthase (EC 2.4.1.21). Genes: glgA (EV692_0582, A0A4R1L2E2)
  [(1->4)-alpha-D-glucosyl](n) + ADP-alpha-D-glucose = [(1->4)-alpha-D-glucosyl](n+1) + ADP + H(+) [RHEA:18189]
Other members. Genes: glgB (EV692_0585, A0A4R1KXY5)
